Carbohydrate-active enzymes of one genome, by CAZy family (locus or protein name [GenBank protein]).
Glycoside Hydrolases (GH) in 98 proteins; GlycosylTransferases (GT) in 77 proteins; Polysaccharide Lyases (PL) in 2 proteins; Carbohydrate Esterases (CE) in 6 proteins; Carbohydrate-Binding Modules (CBM) in 9 proteins

GH1
  ACFZPV_004157 [XIE03883.1]
GH2
  ACFZPV_000148 [XIE04959.1]
  ACFZPV_004242 [XIE03958.1]
  ACFZPV_001993 [XIE06629.1]
  ACFZPV_004595 [XIE04275.1]
  ACFZPV_002667 [XIE02505.1]
GH3
  ACFZPV_004489 [XIE04175.1]
  ACFZPV_001955 (NagZ) [XIE06598.1]
  ACFZPV_006555 [XIE08939.1]
  ACFZPV_005397 [XIE08051.1]
  ACFZPV_007421 [XIE09735.1]
GH4
  ACFZPV_006357 [XIE08866.1]
  ACFZPV_006352 [XIE08861.1]
  ACFZPV_005606 [XIE08226.1]
GH5
  ACFZPV_006513 [XIE08934.1]
  ACFZPV_005034 [XIE04685.1]
GH8
  ACFZPV_001475 [XIE06163.1]
GH10
  ACFZPV_003563 [XIE03340.1]
GH12
  ACFZPV_005870 [XIE08284.1]
GH13
  ACFZPV_002279 [XIE06875.1]
  ACFZPV_006076 (TreY) [XIE08633.1]
  ACFZPV_005972 (TreS) [XIE07770.1]
  ACFZPV_002451 [XIE07039.1]
  ACFZPV_000426 [XIE05220.1]
  ACFZPV_003458 [XIE03244.1]
GH15
  ACFZPV_002840 [XIE02670.1]
  ACFZPV_005862 [XIE08282.1]
GH16
  ACFZPV_003743 [XIE07328.1]
GH19
  ACFZPV_001245 [XIE05943.1]
GH20
  ACFZPV_006632 [XIE08505.1]
  ACFZPV_004215 [XIE03933.1]
GH23
  ACFZPV_001324 [XIE06018.1]
  ACFZPV_007916 [XIE10062.1]
  ACFZPV_001897 [XIE06545.1]
  ACFZPV_003221 [XIE03025.1]
  ACFZPV_007688 [XIE09575.1]
  ACFZPV_003216 [XIE03020.1]
GH24
  ACFZPV_001022 [XIE05736.1]
  ACFZPV_006193 [XIE08733.1]
  ACFZPV_001029 [XIE05742.1]
GH25
  ACFZPV_003225 [XIE03029.1]
  ACFZPV_001368 [XIE06062.1]
  ACFZPV_002434 [XIE07024.1]
GH26
  ACFZPV_004830 [XIE04489.1]
  ACFZPV_000230 [XIE07398.1]
GH28
  ACFZPV_005951 [XIE07750.1]
GH29
  ACFZPV_006870 [XIE09342.1]
  ACFZPV_005941 [XIE07741.1]
GH32
  ACFZPV_005384 [XIE08254.1]
  ACFZPV_005738 [XIE07572.1]
GH33
  ACFZPV_007100 [XIE09036.1]
GH38
  ACFZPV_005391 [XIE08046.1]
GH39
  ACFZPV_004426 [XIE04115.1]
  ACFZPV_006878 [XIE09349.1]
GH42
  ACFZPV_002997 [XIE02814.1]
  ACFZPV_003729 [XIE03486.1]
GH43+CBM91
  ACFZPV_002663 [XIE02502.1]
GH51
  ACFZPV_006419 [XIE08312.1]
GH63
  ACFZPV_005594 [XIE08216.1]
GH77
  ACFZPV_005989 (MalQ) [XIE07787.1]
GH78
  ACFZPV_006854 [XIE09329.1]
GH88
  ACFZPV_005925 [XIE07727.1]
GH91
  ACFZPV_005385 [XIE08255.1]
GH94
  ACFZPV_004814 [XIE04474.1]
  ACFZPV_006641 [XIE08514.1]
GH95
  ACFZPV_007517 [XIE09813.1]
GH102
  ACFZPV_004752 [XIE04419.1]
GH103
  ACFZPV_003226 [XIE03030.1]
  ACFZPV_004048 [XIE03780.1]
  ACFZPV_004715 [XIE07378.1]
  ACFZPV_004923 [XIE04579.1]
GH105
  ACFZPV_005950 [XIE07749.1]
GH106
  ACFZPV_007413 [XIE09727.1]
GH127
  ACFZPV_004382 [XIE04078.1]
  ACFZPV_006863 [XIE09336.1]
GH141
  ACFZPV_006935 [XIE09401.1]
GH144
  ACFZPV_004583 [XIE04263.1]
  ACFZPV_004813 [XIE04473.1]
GH151
  ACFZPV_007514 [XIE09810.1]
GH154
  ACFZPV_005921 [XIE07723.1]
  ACFZPV_004833 [XIE04492.1]
GHnc
  ACFZPV_000260 [XIE05063.1]
  ACFZPV_003580 [XIE03355.1]
  ACFZPV_002278 [XIE06874.1]
  ACFZPV_002916 [XIE02740.1]
  ACFZPV_003723 [XIE07327.1]
  ACFZPV_000471 [XIE05261.1]
  ACFZPV_000404 [XIE07405.1]
  ACFZPV_002915 [XIE02739.1]
GHnc+GH13
  ACFZPV_005971 [XIE07769.1]
GT1
  ACFZPV_003575 (fragment) [XIE03351.1]
  ACFZPV_003576 (fragment) [XIE03352.1]
  ACFZPV_006118 [XIE08672.1]
  ACFZPV_006116 [XIE08670.1]
GT2
  ACFZPV_006932 [XIE09398.1]
  ACFZPV_005040 [XIE04691.1]
  ACFZPV_006940 [XIE09405.1]
  ACFZPV_000510 [XIE05297.1]
  ACFZPV_007642 (NodC) [XIE09544.1]
  ACFZPV_001473 (BcsA) [XIE06161.1]
  ACFZPV_003572 [XIE03348.1]
  ACFZPV_003550 [XIE03328.1]
  ACFZPV_005080 [XIE04727.1]
  ACFZPV_001290 [XIE05986.1]
  ACFZPV_000517 [XIE05304.1]
  ACFZPV_003571 [XIE03347.1]
  ACFZPV_000511 [XIE05298.1]
  ACFZPV_003574 [XIE03350.1]
  ACFZPV_003570 [XIE03346.1]
  ACFZPV_000231 [XIE05037.1]
  ACFZPV_006506 [XIE08392.1]
  ACFZPV_000539 [XIE05320.1]
  ACFZPV_003552 [XIE03330.1]
  ACFZPV_003101 [XIE02909.1]
  ACFZPV_003548 [XIE03326.1]
  ACFZPV_006511 [XIE08397.1]
  ACFZPV_004811 [XIE04471.1]
  ACFZPV_004828 [XIE04487.1]
  ACFZPV_003573 [XIE03349.1]
GT2+CEnc
  ACFZPV_003549 [XIE03327.1]
GT4
  ACFZPV_003745 [XIE03501.1]
  ACFZPV_004594 [XIE04274.1]
  ACFZPV_006930 [XIE09396.1]
  ACFZPV_004592 [XIE04272.1]
  ACFZPV_000512 [XIE05299.1]
  ACFZPV_001498 [XIE06182.1]
  ACFZPV_003746 [XIE03502.1]
  ACFZPV_006931 [XIE09397.1]
  ACFZPV_003564 [XIE03341.1]
  ACFZPV_000514 [XIE05301.1]
  ACFZPV_006507 [XIE08393.1]
  ACFZPV_000332 [XIE05129.1]
  ACFZPV_006155 [XIE08702.1]
  ACFZPV_003468 [XIE03254.1]
  ACFZPV_003333 [XIE03128.1]
  ACFZPV_006117 [XIE08671.1]
GT5
  ACFZPV_004102 (GlgA) [XIE03829.1]
GT8
  ACFZPV_003351 [XIE03146.1]
  ACFZPV_003917 [XIE03655.1]
  ACFZPV_003754 [XIE03510.1]
  ACFZPV_006939 [XIE09404.1]
GT19
  ACFZPV_002093 (LpxB) [XIE06714.1]
GT20
  ACFZPV_000143 (OtsA) [XIE04955.1]
GT25
  ACFZPV_000935 [XIE05659.1]
GT26
  ACFZPV_000419 [XIE05213.1]
  ACFZPV_006936 [XIE09402.1]
GT28
  ACFZPV_003203 (MurG) [XIE03008.1]
GT30
  ACFZPV_000613 (WaaA) [XIE05383.1]
GT35
  ACFZPV_004099 [XIE03826.1]
GT41
  ACFZPV_000395 [XIE05190.1]
GT51
  ACFZPV_006374 [XIE08875.1]
  ACFZPV_006077 (PbpC) [XIE08634.1]
  ACFZPV_001584 [XIE06261.1]
  ACFZPV_001209 [XIE05910.1]
  ACFZPV_004949 [XIE04604.1]
  ACFZPV_004631 (MtgA) [XIE04310.1]
GT83
  ACFZPV_001291 [XIE05987.1]
  ACFZPV_001289 [XIE05985.1]
  ACFZPV_001288 [XIE05984.1]
GT84+GH189+GH94
  ACFZPV_004653 [XIE04328.1]
GT102
  ACFZPV_001454 [XIE07462.1]
GT119
  ACFZPV_003204 (FtsW) [XIE03009.1]
GT121
  ACFZPV_007147 [XIE09079.1]
  ACFZPV_000550 [XIE05326.1]
GTnc
  ACFZPV_003750 [XIE03506.1]
  ACFZPV_003755 [XIE03511.1]
  ACFZPV_000695 [XIE05447.1]
PL33
  ACFZPV_005928 [XIE07730.1]
PLnc
  ACFZPV_002051 [XIE06676.1]
CE4
  ACFZPV_001400 [XIE06091.1]
  ACFZPV_003508 (PuuE) [XIE03292.1]
  ACFZPV_007641 (NodB) [XIE09543.1]
CE9
  ACFZPV_004604 (NagA) [XIE04284.1]
CE11
  ACFZPV_003193 (LpxC) [XIE02998.1]
CBM48+GH13
  ACFZPV_005973 (GlgB) [XIE07771.1]
  ACFZPV_006430 (GlgX) [XIE08323.1]
  ACFZPV_004100 (GlgB) [XIE03827.1]
  ACFZPV_004104 (GlgX) [XIE03831.1]
  ACFZPV_005988 (TreZ) [XIE07786.1]
CBM50
  ACFZPV_001359 [XIE06053.1]
  ACFZPV_004041 [XIE03773.1]
CBM50+CBM50
  ACFZPV_001964 [XIE06607.1]

The entry described above is Rhizobium ruizarguesonis Vst36-3.